Organism: Populus trichocarpa
Source: MapMan bin assignment (PLAZA 5.0)

Genes assigned to this bin (17):
- LOC7464700 (sulfate transporter 3.1)
- LOC7474175 (sulfate transporter 3.1)
- LOC7480685 (sulfate transporter 3.1)
- LOC127905411 (probable sulfate transporter 3.5)
- LOC7457910 (sulfate transporter 4.1, chloroplastic)
- LOC18100400 (probable sulfate transporter 3.5)
- LOC7483509 (probable sulfate transporter 3.4)
- LOC7472973 (probable sulfate transporter 3.4)
- LOC7459780 (probable sulfate transporter 3.3)
- LOC7463199 (sulfate transporter 1.2)
- LOC112327471 (sulfate transporter 1.2)
- LOC112328192 (sulfate transporter 2.1)
- LOC7477099 (sulfate transporter 2.1-like)
- LOC7467502 (sulfate transporter 3.1)
- LOC7488404 (probable sulfate transporter 3.3)
- LOC7489597 (sulfate transporter 4.1, chloroplastic)
- LOC7495138 (low affinity sulfate transporter 3)

MapMan bin: Solute transport > carrier-mediated transport > APC superfamily > SulP family > sulfate transporter (SULTR)
Identifier: 24.2.3.1.1
Parent bin: Solute transport > carrier-mediated transport > APC superfamily > SulP family
